N(7)-methylguanine-tRNA biosynthesis in Noviherbaspirillum autotrophicum

Class: tRNA modification. Proteins placed by automatic annotation (unreviewed entries).

Member: tRNA (guanine(46)-N(7))-methyltransferase (EC 2.1.1.33). Genes: trmB (TSA66_14750, A0A0C2BUP5)
  guanosine(46) in tRNA + S-adenosyl-L-methionine = N(7)-methylguanosine(46) in tRNA + S-adenosyl-L-homocysteine [RHEA:42708]
